# Fatty acid degradation - Sporosarcina ureae
KEGG pathway sure00071
Organism: Sporosarcina ureae (Prokaryotes > Bacteria > Bacilli > Sporosarcina)
Projected from a reference pathway through KEGG orthologs, so not all of it need apply to this organism.
Only part of this genome's gene assignments is listed here.
Class: Metabolism > Lipid metabolism

Reactions:
* 3-Oxopalmitoyl-CoA <=> Tetradecanoyl-CoA + Acetyl-CoA. Tetradecanoyl-CoA + Acetyl-CoA <=> CoA + 3-Oxopalmitoyl-CoA (R03991, EC 2.3.1.16). Catalysed by acetyl-CoA acyltransferase: SporoP32a_04530.
* 3-Oxotetradecanoyl-CoA <=> Lauroyl-CoA + Acetyl-CoA. Lauroyl-CoA + Acetyl-CoA <=> CoA + 3-Oxotetradecanoyl-CoA (R03858, EC 2.3.1.16). Catalysed by acetyl-CoA acyltransferase: SporoP32a_04530.
* 3-Oxododecanoyl-CoA <=> Decanoyl-CoA + Acetyl-CoA. Decanoyl-CoA + Acetyl-CoA <=> CoA + 3-Oxododecanoyl-CoA (R04742, EC 2.3.1.16). Catalysed by acetyl-CoA acyltransferase: SporoP32a_04530.
* 3-Oxodecanoyl-CoA <=> Octanoyl-CoA + Acetyl-CoA. Octanoyl-CoA + Acetyl-CoA <=> CoA + 3-Oxodecanoyl-CoA (R03778, EC 2.3.1.16). Catalysed by acetyl-CoA acyltransferase: SporoP32a_04530.
* 3-Oxooctanoyl-CoA <=> Hexanoyl-CoA + Acetyl-CoA. Hexanoyl-CoA + Acetyl-CoA <=> CoA + 3-Oxooctanoyl-CoA (R04747, EC 2.3.1.16). Catalysed by acetyl-CoA acyltransferase: SporoP32a_04530.
* Hexanoyl-CoA => trans-Hex-2-enoyl-CoA. Hexanoyl-CoA + FAD <=> trans-Hex-2-enoyl-CoA + FADH2 (R04751, EC 1.3.8.1). Catalysed by butyryl-CoA dehydrogenase: SporoP32a_12035.
* 3-Oxohexanoyl-CoA <=> Butanoyl-CoA + Acetyl-CoA. Acetyl-CoA + Butanoyl-CoA <=> CoA + 3-Oxohexanoyl-CoA (R01177, EC 2.3.1.16, 2.3.1.9). Catalysed by acetyl-CoA C-acetyltransferase: SporoP32a_08810; acetyl-CoA acyltransferase: SporoP32a_04530.
* Butanoyl-CoA => Crotonoyl-CoA. Butanoyl-CoA + FAD <=> FADH2 + Crotonoyl-CoA (R01175, EC 1.3.8.1). Catalysed by butyryl-CoA dehydrogenase: SporoP32a_12035.
* Acetoacetyl-CoA <=> Acetyl-CoA. 2 Acetyl-CoA <=> CoA + Acetoacetyl-CoA (R00238, EC 2.3.1.16, 2.3.1.9). Catalysed by acetyl-CoA C-acetyltransferase: SporoP32a_08810; acetyl-CoA acyltransferase: SporoP32a_04530.
* Hexadecanoic acid <=> Palmitoyl-CoA. ATP + Hexadecanoic acid + CoA <=> AMP + Palmitoyl-CoA + Diphosphate (R01280, EC 6.2.1.3). Catalysed by long-chain-fatty-acid---CoA ligase: SporoP32a_02540, SporoP32a_13400.
* Primary alcohol <=> Aldehyde. Primary alcohol + NAD+ <=> Aldehyde + NADH + H+ (R00623, EC 1.1.1.1). Catalysed by S-(hydroxymethyl)glutathione dehydrogenase / alcohol dehydrogenase: SporoP32a_04725, SporoP32a_09365; alcohol dehydrogenase, propanol-preferring: SporoP32a_00725, SporoP32a_01370.
* Aldehyde <=> Fatty acid. Aldehyde + NAD+ + H2O <=> Fatty acid + NADH + H+ (R00631, EC 1.2.1.3). Catalysed by aldehyde dehydrogenase (NAD+): SporoP32a_00965, SporoP32a_14050.

Modules complete in this genome:
* beta-Oxidation, acyl-CoA synthesis (M00086)
* beta-Oxidation (M00087)
